# Glycerolipid metabolism - Pseudorhizobium flavum
KEGG pathway rfv00561
Organism: Pseudorhizobium flavum (Prokaryotes > Bacteria > Alphaproteobacteria > Pseudorhizobium)
The steps and any description are KEGG's general ones. This genome's genes are matched to them by orthology.
Only part of this genome's gene assignments is listed here.
Class: Metabolism > Lipid metabolism

## Reactions
- 1-Acyl-sn-glycerol 3-phosphate => Phosphatidate. Phosphatidate + CoA <=> 1-Acyl-sn-glycerol 3-phosphate + Acyl-CoA (R02241, EC 2.3.1.51). Catalysed by 1-acyl-sn-glycerol-3-phosphate acyltransferase: RFYW14_03319.
- UDP-glucose => UDP-6-sulfoquinovose. UDP-glucose + Sulfite <=> UDP-6-sulfoquinovose + H2O (R05775, EC 3.13.1.1). Catalysed by UDP-sulfoquinovose synthase: RFYW14_02709.
- Glycerol => sn-Glycerol 3-phosphate. ATP + Glycerol <=> ADP + sn-Glycerol 3-phosphate (R00847, EC 2.7.1.30). Catalysed by glycerol kinase: RFYW14_02482.
- Acyl phosphate + sn-Glycerol 3-phosphate => 1-Acyl-sn-glycerol 3-phosphate. Acyl phosphate + sn-Glycerol 3-phosphate <=> 1-Acyl-sn-glycerol 3-phosphate + Orthophosphate (R12241, EC 2.3.1.275). Catalysed by acyl phosphate:glycerol-3-phosphate acyltransferase: RFYW14_01470.
- 1,2-Diacyl-sn-glycerol => Phosphatidate. ATP + 1,2-Diacyl-sn-glycerol <=> ADP + Phosphatidate (R02240, EC 2.7.1.107). Catalysed by diacylglycerol kinase (ATP): RFYW14_01740, RFYW14_04587.
- 1,2-Diacyl-sn-glycerol => 1,2-Diacyl-3-alpha-D-glucosyl-sn-glycerol. UDP-glucose + 1,2-Diacyl-sn-glycerol <=> UDP + 1,2-Diacyl-3-alpha-D-glucosyl-sn-glycerol (R10850, EC 2.4.1.337). Catalysed by 1,2-diacylglycerol 3-alpha-glucosyltransferase/glucuronosyltransferase: RFYW14_02456.
- Glycerol <=> Glycerone. Glycerol + NAD+ <=> Glycerone + NADH + H+ (R01034, EC 1.1.1.6). Catalysed by glycerol dehydrogenase: RFYW14_03781.
- D-Glyceraldehyde <=> D-Glycerate. D-Glyceraldehyde + NAD+ + H2O <=> D-Glycerate + NADH + H+ (R01752, EC 1.2.1.3). Catalysed by aldehyde dehydrogenase (NAD+): RFYW14_01720, RFYW14_02488, RFYW14_02620.
- D-Glycerate => 2-Phospho-D-glycerate. D-Glycerate + ATP <=> 2-Phospho-D-glycerate + ADP (R08572, EC 2.7.1.165). Catalysed by glycerate 2-kinase: RFYW14_03639.
- Acyl-[acyl-carrier protein] => Acyl phosphate. Acyl-[acyl-carrier protein] + Orthophosphate <=> Acyl phosphate + Acyl-carrier protein (R12240, EC 2.3.1.274). Catalysed by phosphate acyltransferase: RFYW14_01377.
